Sulfur metabolism - Geomonas subterranea
KEGG pathway gsub00920
Organism: Geomonas subterranea (Prokaryotes > Bacteria > Thermodesulfobacteriota > Geomonas)
Projected from a reference pathway through KEGG orthologs, so not all of it need apply to this organism.
Class: Metabolism > Energy metabolism

[Cysteine biosynthesis, serine => cysteine (module M00021, complete in this genome)]
Step 1: L-Serine => O-Acetyl-L-serine. L-Serine + Acetyl-CoA <=> O-Acetyl-L-serine + CoA (R00586, EC 2.3.1.30). Catalysed by serine O-acetyltransferase: KP001_03045, cysE (KP001_03235).
Step 2: O-Acetyl-L-serine + Hydrogen sulfide => L-Cysteine. O-Acetyl-L-serine + Hydrogen sulfide <=> L-Cysteine + Acetate (R00897, EC 2.5.1.47). Catalysed by cysteine synthase: cysK (KP001_06345), cysK (KP001_02115), cysK (KP001_02120), cysK (KP001_02355).

[Assimilatory sulfate reduction, sulfate => H2S (module M00176, partly present)]
Step 1: Sulfate <=> Adenylyl sulfate. ATP + Sulfate <=> Diphosphate + Adenylyl sulfate (R00529, EC 2.7.7.4). Catalysed by bifunctional enzyme CysN/CysC: KP001_21495; sulfate adenylyltransferase subunit 1: cysN (KP001_04490); sulfate adenylyltransferase subunit 2: cysD (KP001_04485), KP001_21500.
Step 2: Adenylyl sulfate => 3'-Phosphoadenylyl sulfate. ATP + Adenylyl sulfate <=> ADP + 3'-Phosphoadenylyl sulfate (R00509, EC 2.7.1.25). Catalysed by adenylylsulfate kinase: cysC (KP001_21505); bifunctional enzyme CysN/CysC: KP001_21495.
Step 3: 3'-Phosphoadenylyl sulfate => Sulfite. Thioredoxin + 3'-Phosphoadenylyl sulfate <=> Thioredoxin disulfide + Sulfite + Adenosine 3',5'-bisphosphate (R02021, EC 1.8.4.8). Catalysed by phosphoadenosine phosphosulfate reductase: KP001_04480.
Step 4: Sulfite <=> Hydrogen sulfide. Reaction R00858 or R00859. No gene is listed for this step.

[Further reactions]
- 3'-Phosphoadenylyl sulfate => Adenylyl sulfate. 3'-Phosphoadenylyl sulfate + H2O <=> Adenylyl sulfate + Orthophosphate (R00508, EC 3.1.3.7). Catalysed by bifunctional oligoribonuclease and PAP phosphatase NrnA: KP001_00950.
- O-Succinyl-L-homoserine + Hydrogen sulfide => Succinate + L-Homocysteine. O-Succinyl-L-homoserine + Hydrogen sulfide <=> L-Homocysteine + Succinate (R01288, EC 2.5.1.48). Catalysed by cystathionine gamma-synthase: KP001_02225.
- Thiosulfate => Sulfite. Thiosulfate + Cyanide ion <=> Sulfite + Thiocyanate (R01931, EC 2.8.1.1). Catalysed by thiosulfate/3-mercaptopyruvate sulfurtransferase: KP001_03880.
- L-Homoserine => O-Succinyl-L-homoserine. Succinyl-CoA + L-Homoserine <=> CoA + O-Succinyl-L-homoserine (R01777, EC 2.3.1.46). Catalysed by homoserine O-acetyltransferase/O-succinyltransferase: KP001_14705.

[Other genes on the map]
- KP001_02095: sulfate ABC transporter substrate-binding protein [K23163]
- cysT (KP001_02335): sulfate ABC transporter permease subunit CysT [K02046]
- cysW (KP001_02340): sulfate ABC transporter permease subunit CysW [K02047]
- KP001_02345: sulfate/molybdate ABC transporter ATP-binding protein [K02045; EC 7.3.2.3]
- KP001_02370: ABC transporter substrate-binding protein [K15553]
- KP001_02375: ABC transporter substrate-binding protein [K15553]
- KP001_02420: ABC transporter substrate-binding protein [K15553]
- KP001_09060: ABC transporter substrate-binding protein [K15553]
- KP001_02425: ABC transporter permease subunit [K15554]
- KP001_09055: ABC transporter permease [K15554]
- KP001_09050: ABC transporter ATP-binding protein [K15555; EC 7.6.2.14]

[Modules complete in this genome]
- Cysteine biosynthesis, serine => cysteine (M00021)
